Organism: Intrasporangium calvum DSM 43043, genome GCF_000184685.1 (Actinomycetota); 18 of 24 orthologous groups of one pathway present.

- CysG, Uroporphyrinogen-III C-methyltransferase (COG0007; EC 2.1.1.107): INTCA_RS00435 (WP_013490968.1, 412 aa), INTCA_RS03325 (WP_052338074.1, 529 aa), INTCA_RS04030 (WP_013491653.1, 329 aa)
- CobF, Precorrin-2 methylase (COG2243; EC 2.1.1.130): INTCA_RS03890 (WP_013491634.1, 517 aa), INTCA_RS04015 (WP_013491650.1, 258 aa), INTCA_RS18455 (WP_013491046.1, 434 aa)
- CobJ, Precorrin-3B methylase (COG1010; EC 2.1.1.131): INTCA_RS03890 (WP_013491634.1, 517 aa)
- CobM, Precorrin-4 methylase (COG2875; EC 2.1.1.133;EC 2.1.1.271): INTCA_RS04055 (WP_013491658.1, 249 aa)
- CobK, Precorrin-6x reductase (COG2099; EC 1.3.1.54): INTCA_RS04025 (WP_013491652.1, 245 aa)
- CobL, Precorrin-6B methylase 1 (COG2241; EC 2.1.1.132): INTCA_RS04050 (WP_013491657.1, 412 aa)
- CobL, Precorrin-6B methylase 2 (COG2242; EC 2.1.1.132): INTCA_RS04050 (WP_013491657.1, 412 aa)
- CobH, Precorrin-8X methylmutase CbiC/CobH (COG2082; EC 5.4.99.61): INTCA_RS03895 (WP_013491635.1, 224 aa)
- CobB, Cobyrinic acid a,c-diamide synthase (COG1797; EC 6.3.5.9;EC6.3.5.11): INTCA_RS04035 (WP_013491654.1, 860 aa)
- CobN, Cobalamin biosynthesis protein CobN, Mg-chelatase (COG1429; EC 6.6.1.2): INTCA_RS04010 (WP_013491649.1, 1221 aa)
- BtuR, ATP:corrinoid adenosyltransferase (COG2109; EC 2.5.1.17): INTCA_RS04040 (WP_013491655.1, 203 aa)
- PduO, Cob(II)alamin adenosyltransferase (COG2096; EC 2.5.1.17): INTCA_RS12315 (WP_013493249.1, 215 aa)
- CobQ, Cobyric acid synthase (COG1492; EC 6.3.5.10): INTCA_RS04020 (WP_013491651.1, 511 aa)
- CbiB, Cobalamin biosynthesis protein CobD/CbiB (COG1270; EC 6.3.1.10): INTCA_RS00795 (WP_013491040.1, 318 aa)
- CobU, Adenosyl cobinamide kinase/adenosyl cobinamide phosphate guanylyltransferase (COG2087; EC 2.7.7.62;EC 2.7.1.156): INTCA_RS10205 (WP_013492837.1, 196 aa)
- CobS, Cobalamin synthase CobS (adenosylcobinamide-GDP ribazoletransferase) (COG0368; EC 2.7.8.26): INTCA_RS10210 (WP_013492838.1, 260 aa)
- SirB, Sirohydrochlorin ferrochelatase (COG2138; EC 4.99.1.3): INTCA_RS04825 (WP_041308412.1, 225 aa)
- CobT, NaMN:DMB phosphoribosyltransferase (COG2038; EC 2.4.2.21): INTCA_RS03430 (WP_013491544.1, 350 aa)
Not found in this genome: CobT2 (COG4547), CobY (COG2266), CbiK (COG4822), CbiG (COG2073), CbiD (COG1903), CbiZ (COG1865)

Pathway or system: Cobalamine/B12 biosynthesis.
